A KEGG organism pathway
Organism: Edwardsiella hoshinae (Prokaryotes > Bacteria > Enterobacteria > Edwardsiella)
Genes are placed on KEGG's reference pathway by orthology. The organism may not use every step.
Only part of this genome's gene assignments is listed here.

## Genes
- A9798_13290: preprotein translocase subunit SecA [K03070; EC 7.4.2.8]
- A9798_02975: signal recognition particle protein [K03106; EC 3.6.5.4]
- tatE (A9798_04000): sec-independent protein translocase protein TatE [K03425]
- A9798_15815: outer membrane channel protein TolC [K12340]

The pathway described above: Bacterial secretion system - Edwardsiella hoshinae
KEGG pathway eho03070
Class: Environmental Information Processing > Membrane transport

Gram-negative bacteria secrete a wide range of proteins whose functions include biogenesis of organelles, such as pilli and flagella, nutrient acquisition, virulence, and efflux of drugs and other toxins. Six distinct secretion systems have been shown to mediate protein export through the inner and outer membranes of Gram-negative bacteria. These pathways are highly conserved throughout the Gram-negative bacterial species. In Gram-positive bacteria, secreted proteins are commonly translocated across the single membrane by the Sec pathway or the two-arginine (Tat) pathway.
